Organism: Sorghum bicolor
Source: MapMan bin assignment (PLAZA 5.0)

Genes assigned to this bin (1):
- LOC8073695 (pentatricopeptide repeat-containing protein At1g06710, mitochondrial)

MapMan bin: RNA processing > organelle machinery > post-transcriptional gene expression regulation > mitochondrial transcript stability factor (MTSF1)
Identifier: 16.11.5.7
Parent bin: RNA processing > organelle machinery > post-transcriptional gene expression regulation
